Selenocysteinyl-tRNA(Sec) biosynthesis in Geobacter anodireducens

Class: Aminoacyl-tRNA biosynthesis. Proteins placed by automatic annotation (unreviewed entries).

Sub-pathway: L-seryl-tRNA(Sec) from L-serine and tRNA(Sec)
Step 1 of 1: serine--tRNA ligase (EC 6.1.1.11). Genes: serS (SE37_14670, A0A0C1QZV8)
  tRNA(Sec) + L-serine + ATP = L-seryl-tRNA(Sec) + AMP + diphosphate + H(+) [RHEA:42580]
  tRNA(Ser) + L-serine + ATP = L-seryl-tRNA(Ser) + AMP + diphosphate + H(+) [RHEA:12292]

Sub-pathway: selenocysteinyl-tRNA(Sec) from L-seryl-tRNA(Sec) (bacterial route)
Step 1 of 1: L-seryl-tRNA(Sec) selenium transferase (EC 2.9.1.1). Genes: selA (SE37_14900, A0A0C1QZZ2)
  L-seryl-tRNA(Sec) + selenophosphate + H(+) = L-selenocysteinyl-tRNA(Sec) + phosphate [RHEA:22728]
